# Virion - Hepatitis viruses - Solanum stenotomum
KEGG pathway sstn03272
Organism: Solanum stenotomum (Eukaryotes > Plants > Eudicots > Nightshade family)
Projected from a reference pathway through KEGG orthologs, so not all of it need apply to this organism.
Class: Genetic Information Processing > Information processing in viruses

[Genes]
- 125860386: uncharacterized protein LOC125860386 [K01278; EC 3.4.14.5]
- 125866009: protein ELC-like [K12183]
- 125871193: protein ELC-like [K12183]
- 125871575: protein ELC-like [K12183]
- 125841173: vacuolar protein sorting-associated protein 32 homolog 2-like [K12194]
- 125844834: vacuolar protein sorting-associated protein 32 homolog 2-like [K12194]
- 125868303: vacuolar protein sorting-associated protein 32 homolog 2 [K12194]
- 125843855: protein SUPPRESSOR OF K(+) TRANSPORT GROWTH DEFECT 1-like [K12196]
- 125844102: protein SUPPRESSOR OF K(+) TRANSPORT GROWTH DEFECT 1 isoform X1 [K12196]
- 125859337: ESCRT-related protein CHMP1A [K12197]
- 125874193: ESCRT-related protein CHMP1A-like [K12197]
- 125850405: vacuolar-sorting protein BRO1 [K12200]
- 125857175: vacuolar-sorting protein BRO1-like [K12200]
- 125865871: uncharacterized protein LOC125865871 [K15053]
